Organism: Rhizobium sophorae. Proteins placed by automatic annotation (unreviewed entries).

Sub-pathway: UMP from uracil
Step 1 of 1: uracil phosphoribosyltransferase (EC 2.4.2.9). Genes: upp (G9X64_11465, A0A7Y3WED2)
  UMP + diphosphate = 5-phospho-alpha-D-ribose 1-diphosphate + uracil [RHEA:13017]

Pathway: UMP biosynthesis via salvage pathway (pyrimidine metabolism) in Rhizobium sophorae.
